AGORA2 Anaerosporobacter mobilis DSM 15930: Glycerophospholipid metabolism (part 2 of 2)
Organism: Anaerosporobacter mobilis DSM 15930
156 reactions and 27 genes.

82. anteisoheptadecanoyl-1-acylglycerol-3-phosphate O-acyltransferase (ACOAAGPATAI17), EC 2.3.1.51
   1-anteisoheptadecanoyl-sn-glycerol 3-phosphate (14-methyl-hexadecanoyl, anteiso-C17) + fa12coa,Anteiso-C17:0 CoA Anteisoheptadecanoyl-CoA => CoA + 1,2-dianteisoheptadecanoyl-sn-glycerol 3-phosphate (14-methyl-hexadecanoyl, anteiso-C17)  (cytosol)
   Genes: BUB90_RS13260 or BUB90_RS15050 or BUB90_RS03620

83. anteisoheptadecanoyl-phosphatidate cytidylyltransferase (DASYNAI17), EC 2.7.7.41
   CTP + H+ + 1,2-dianteisoheptadecanoyl-sn-glycerol 3-phosphate (14-methyl-hexadecanoyl, anteiso-C17) => CDP-1,2-dianteisoheptadecanoylglycerol (14-methyl-hexadecanoyl, anteiso-C17) + Diphosphate  (cytosol)
   Genes: BUB90_RS01130

84. anteisoheptadecanoyl-CDPdiacylglycerolsn-glycerol-3-phosphate 3-phosphatidyltransferase (PGSAAI17), EC 2.7.8.5
   CDP-1,2-dianteisoheptadecanoylglycerol (14-methyl-hexadecanoyl, anteiso-C17) + Glycerol 3-phosphate => CMP + H+ + Phosphatidylglycerophosphate (14-methyl-hexadecanoyl, anteiso-C17)  (cytosol)
   Genes: BUB90_RS00685

85. anteisoheptadecanoyl-Phosphatidylglycerophosphate phosphohydrolase (PGPPAI17), EC 3.1.3.27
   H2O + Phosphatidylglycerophosphate (14-methyl-hexadecanoyl, anteiso-C17) => Phosphatidylglycerol (14-methyl-hexadecanoyl, anteiso-C17) + phosphate  (cytosol)

86. anteisoheptadecanoyl-CDPdiacylglycerol-serine O-phosphatidyltransferase (PSSAAI17), EC 2.7.8.8
   CDP-1,2-dianteisoheptadecanoylglycerol (14-methyl-hexadecanoyl, anteiso-C17) + L-serine => CMP + H+ + Phosphatidylserine (14-methyl-hexadecanoyl, anteiso-C17)  (cytosol)
   Genes: BUB90_RS00915

87. anteisoheptadecanoyl-phosphatidylserine decarboxylase (PSDAI17), EC 4.1.1.65
   H+ + Phosphatidylserine (14-methyl-hexadecanoyl, anteiso-C17) => CO2 + Phosphatidylethanolamine (14-methyl-hexadecanoyl, anteiso-C17)  (cytosol)
   Genes: BUB90_RS00910

88. isotetradecanoyl-glycerol-3-phosphate O-acyltransferase (G3PATI14), EC 2.3.1.15
   Glycerol 3-phosphate + H+ + fa1coa,Iso-C14:0 CoA Isotetradecanoyl-CoA => 1-isotetradecanoyl-sn-glycerol 3-phosphate (12-methyl-tridecanoyl, iso-C14) + CoA  (cytosol)
   Genes: BUB90_RS06025 and BUB90_RS00640

89. isotetradecanoyl-1-acylglycerol-3-phosphate O-acyltransferase (ACOAAGPATI14), EC 2.3.1.51
   1-isotetradecanoyl-sn-glycerol 3-phosphate (12-methyl-tridecanoyl, iso-C14) + fa1coa,Iso-C14:0 CoA Isotetradecanoyl-CoA => CoA + H+ + 1,2-diisotetradecanoyl-sn-glycerol 3-phosphate (12-methyl-tridecanoyl, iso-C14)  (cytosol)
   Genes: BUB90_RS15050 or BUB90_RS03620 or BUB90_RS13260

90. isotetradecanoyl-phosphatidate cytidylyltransferase (DASYNI14), EC 2.7.7.41
   CTP + H+ + 1,2-diisotetradecanoyl-sn-glycerol 3-phosphate (12-methyl-tridecanoyl, iso-C14) => CDP-1,2-diisotetradecanoylglycerol (12-methyl-tridecanoyl, iso-C14) + Diphosphate  (cytosol)
   Genes: BUB90_RS01130

91. isotetradecanoyl-CDPdiacylglycerolsn-glycerol-3-phosphate 3-phosphatidyltransferase (PGSAI14), EC 2.7.8.5
   CDP-1,2-diisotetradecanoylglycerol (12-methyl-tridecanoyl, iso-C14) + Glycerol 3-phosphate => CMP + H+ + Phosphatidylglycerophosphate (12-methyltridecanoyl, iso-C14)  (cytosol)
   Genes: BUB90_RS00685

92. isotetradecanoyl-CDPdiacylglycerol-serine O-phosphatidyltransferase (PSSAI14), EC 2.7.8.8
   CDP-1,2-diisotetradecanoylglycerol (12-methyl-tridecanoyl, iso-C14) + L-serine => CMP + H+ + Phosphatidylserine (12-methyl-tridecanoyl, iso-C14)  (cytosol)
   Genes: BUB90_RS00915

93. isotetradecanoyl-phosphatidylserine decarboxylase (PSDI14), EC 4.1.1.65
   H+ + Phosphatidylserine (12-methyl-tridecanoyl, iso-C14) => CO2 + Phosphatidylethanolamine (12-methyl-tridecanoyl, iso-C14)  (cytosol)
   Genes: BUB90_RS00910

94. isopentadecanoyl-glycerol-3-phosphate O-acyltransferase (G3PATI15), EC 2.3.1.15
   Glycerol 3-phosphate + H+ + fa3coa,Iso-C15:0 CoA Isopentadecanoyl-CoA => 1-isopentadecanoyl-sn-glycerol 3-phosphate (13-methyl-tetradecanoyl, iso-C15) + CoA  (cytosol)
   Genes: BUB90_RS06025 and BUB90_RS00640

95. isopentadecanoyl-1-acylglycerol-3-phosphate O-acyltransferase (ACOAAGPATI15), EC 2.3.1.51
   1-isopentadecanoyl-sn-glycerol 3-phosphate (13-methyl-tetradecanoyl, iso-C15) + fa3coa,Iso-C15:0 CoA Isopentadecanoyl-CoA => CoA + H+ + 1,2-diisopentadecanoyl-sn-glycerol 3-phosphate (13-methyl-tetradecanoyl, iso-C15)  (cytosol)
   Genes: BUB90_RS03620 or BUB90_RS15050 or BUB90_RS13260

96. isopentadecanoyl-phosphatidate cytidylyltransferase (DASYNI15), EC 2.7.7.41
   CTP + H+ + 1,2-diisopentadecanoyl-sn-glycerol 3-phosphate (13-methyl-tetradecanoyl, iso-C15) => CDP-1,2-diisopentadecanoylglycerol (13-methyl-tetradecanoyl, iso-C15) + Diphosphate  (cytosol)
   Genes: BUB90_RS01130

97. isopentadecanoyl-CDPdiacylglycerolsn-glycerol-3-phosphate 3-phosphatidyltransferase (PGSAI15), EC 2.7.8.5
   CDP-1,2-diisopentadecanoylglycerol (13-methyl-tetradecanoyl, iso-C15) + Glycerol 3-phosphate => CMP + H+ + Phosphatidylglycerophosphate (13-methyltetradecanoyl, iso-C15)  (cytosol)
   Genes: BUB90_RS00685

98. isopentadecanoyl-CDPdiacylglycerol-serine O-phosphatidyltransferase (PSSAI15), EC 2.7.8.8
   CDP-1,2-diisopentadecanoylglycerol (13-methyl-tetradecanoyl, iso-C15) + L-serine => CMP + H+ + Phosphatidylserine (13-methyl-tetradecanoyl, iso-C15)  (cytosol)
   Genes: BUB90_RS00915

99. isopentadecanoyl-phosphatidylserine decarboxylase (PSDI15), EC 4.1.1.65
   H+ + Phosphatidylserine (13-methyl-tetradecanoyl, iso-C15) => CO2 + Phosphatidylethanolamine (13-methyl-tetradecanoyl, iso-C15)  (cytosol)
   Genes: BUB90_RS00910

100. isohexadecanoyl-glycerol-3-phosphate O-acyltransferase (G3PATI16), EC 2.3.1.15
   Glycerol 3-phosphate + H+ + fa6coa,Iso-C16:0 CoA Isohexadecanoyl-CoA => 1-isohexadecanoyl-sn-glycerol 3-phosphate (14-methyl-pentadecanoyl, iso-C16) + CoA  (cytosol)
   Genes: BUB90_RS06025 and BUB90_RS00640

101. isohexadecanoyl-1-acylglycerol-3-phosphate O-acyltransferase (ACOAAGPATI16), EC 2.3.1.51
   1-isohexadecanoyl-sn-glycerol 3-phosphate (14-methyl-pentadecanoyl, iso-C16) + fa6coa,Iso-C16:0 CoA Isohexadecanoyl-CoA => CoA + H+ + 1,2-diisohexadecanoyl-sn-glycerol 3-phosphate (14-methyl-pentadecanoyl, iso-C16)  (cytosol)
   Genes: BUB90_RS13260 or BUB90_RS03620 or BUB90_RS15050

102. isohexadecanoyl-phosphatidate cytidylyltransferase (DASYNI16), EC 2.7.7.41
   CTP + H+ + 1,2-diisohexadecanoyl-sn-glycerol 3-phosphate (14-methyl-pentadecanoyl, iso-C16) => CDP-1,2-diisohexadecanoylglycerol (14-methyl-pentadecanoyl, iso-C16) + Diphosphate  (cytosol)
   Genes: BUB90_RS01130

103. isohexadecanoyl-CDPdiacylglycerolsn-glycerol-3-phosphate 3-phosphatidyltransferase (PGSAI16), EC 2.7.8.5
   CDP-1,2-diisohexadecanoylglycerol (14-methyl-pentadecanoyl, iso-C16) + Glycerol 3-phosphate => CMP + H+ + Phosphatidylglycerophosphate (14-methylpentadecanoyl, iso-C16)  (cytosol)
   Genes: BUB90_RS00685

104. isohexadecanoyl-CDPdiacylglycerol-serine O-phosphatidyltransferase (PSSAI16), EC 2.7.8.8
   CDP-1,2-diisohexadecanoylglycerol (14-methyl-pentadecanoyl, iso-C16) + L-serine => CMP + H+ + Phosphatidylserine (14-methyl-pentadecanoyl, iso-C16)  (cytosol)
   Genes: BUB90_RS00915

105. isohexadecanoyl-phosphatidylserine decarboxylase (PSDI16), EC 4.1.1.65
   H+ + Phosphatidylserine (14-methyl-pentadecanoyl, iso-C16) => CO2 + Phosphatidylethanolamine (14-methyl-pentadecanoyl, iso-C16)  (cytosol)
   Genes: BUB90_RS00910

106. isoheptadecanoyl-glycerol-3-phosphate O-acyltransferase (G3PATI17), EC 2.3.1.15
   Glycerol 3-phosphate + fa11coa, Iso-C17:0 CoA Isoheptadecanoyl-CoA => 1-isoheptadecanoyl-sn-glycerol 3-phosphate (15-methyl-hexadecanoyl, iso-C17) + CoA  (cytosol)
   Genes: BUB90_RS06025 and BUB90_RS00640

107. isoheptadecanoyl-1-acylglycerol-3-phosphate O-acyltransferase (ACOAAGPATI17), EC 2.3.1.51
   1-isoheptadecanoyl-sn-glycerol 3-phosphate (15-methyl-hexadecanoyl, iso-C17) + fa11coa, Iso-C17:0 CoA Isoheptadecanoyl-CoA => CoA + 1,2-diisoheptadecanoyl-sn-glycerol 3-phosphate (15-methyl-hexadecanoyl, iso-C17)  (cytosol)
   Genes: BUB90_RS15050 or BUB90_RS03620 or BUB90_RS13260

108. isoheptadecanoyl-phosphatidate cytidylyltransferase (DASYNI17), EC 2.7.7.41
   CTP + H+ + 1,2-diisoheptadecanoyl-sn-glycerol 3-phosphate (15-methyl-hexadecanoyl, iso-C17) => CDP-1,2-diisoheptadecanoylglycerol (15-methyl-hexadecanoyl, iso-C17) + Diphosphate  (cytosol)
   Genes: BUB90_RS01130

109. isoheptadecanoyl-CDPdiacylglycerolsn-glycerol-3-phosphate 3-phosphatidyltransferase (PGSAI17), EC 2.7.8.5
   CDP-1,2-diisoheptadecanoylglycerol (15-methyl-hexadecanoyl, iso-C17) + Glycerol 3-phosphate => CMP + H+ + Phosphatidylglycerophosphate (15-methyl-hexadecanoyl, iso-C17)  (cytosol)
   Genes: BUB90_RS00685

110. isoheptadecanoyl-Phosphatidylglycerophosphate phosphohydrolase (PGPPI17), EC 3.1.3.27
   H2O + Phosphatidylglycerophosphate (15-methyl-hexadecanoyl, iso-C17) => Phosphatidylglycerol (15-methyl-hexadecanoyl, iso-C17) + phosphate  (cytosol)

111. isoheptadecanoyl-CDPdiacylglycerol-serine O-phosphatidyltransferase (PSSAI17), EC 2.7.8.8
   CDP-1,2-diisoheptadecanoylglycerol (15-methyl-hexadecanoyl, iso-C17) + L-serine => CMP + H+ + Phosphatidylserine (15-methyl-hexadecanoyl, iso-C17)  (cytosol)
   Genes: BUB90_RS00915

112. isoheptadecanoyl-phosphatidylserine decarboxylase (PSDI17), EC 4.1.1.65
   H+ + Phosphatidylserine (15-methyl-hexadecanoyl, iso-C17) => CO2 + Phosphatidylethanolamine (15-methyl-hexadecanoyl, iso-C17)  (cytosol)
   Genes: BUB90_RS00910

113. glycerol-3-phosphate cytidylyltransferase (G3PCT), EC 2.7.7.39
   CTP + Glycerol 3-phosphate + H+ => CDPglycerol + Diphosphate  (cytosol)
   Genes: BUB90_RS15145

114. Glycerol-3-Phosphate Dehydrogenase (NAD) (G3PD1), EC 1.1.1.94
   Glycerol 3-phosphate + NAD+ <=> Dihydroxyacetone phosphate + H+ + NADH  (cytosol)
   Genes: BUB90_RS00295 or BUB90_RS06020

115. Alkaline Phosphatase (ALKP), EC 3.1.3.1
   Dihydroxyacetone phosphate + H2O => glycerone + phosphate  (cytosol)
   Genes: BUB90_RS09480 or BUB90_RS13965

116. glycerol-3-phosphate dehydrogenase (NADP) (G3PD2), EC 1.1.1.94
   Glycerol 3-phosphate + NADP+ => Dihydroxyacetone phosphate + H+ + NADPH  (cytosol)
   Genes: BUB90_RS00295 or BUB90_RS06020

117. Phosphatidylserine syntase (n-C18:0) (PSSA180), EC 2.7.8.8
   CDP-1,2-dioctadecanoylglycerol + L-serine => CMP + H+ + phosphatidylserine (dioctadecanoyl, n-C18:0)  (cytosol)
   Genes: BUB90_RS00915

118. Phosphatidylserine decarboxylase (n-C18:0) (PSD180), EC 4.1.1.65
   H+ + phosphatidylserine (dioctadecanoyl, n-C18:0) => CO2 + phosphatidylethanolamine (dioctadecanoyl, n-C18:0)  (cytosol)
   Genes: BUB90_RS00910

119. Glycerophosphodiester Phosphodiesterase (Glycerophosphocholine) (GPDDA1), EC 3.1.4.2, 3.1.4.46
   sn-Glycero-3-phosphocholine + H2O => Choline + Glycerol 3-phosphate + H+  (cytosol)
   Genes: BUB90_RS19600 or BUB90_RS17775 or BUB90_RS14410 or BUB90_RS05155

120. Lysophospholipase L1 (2-acylglycerophosphoethanolamine, n-C12:0) (LPLIPAL1E120), EC 3.1.1.5
   1-Acyl-sn-glycero-3-phosphoethanolamine (n-C12:0) + H2O => laurate + sn-Glycero-3-phosphoethanolamine + H+  (cytosol)
   Genes: BUB90_RS17750

121. Glycerophosphodiester phosphodiesterase (Glycerophosphoethanolamine) (GPDDA2), EC 3.1.4.46
   sn-Glycero-3-phosphoethanolamine + H2O => Ethanolamine + Glycerol 3-phosphate + H+  (cytosol)
   Genes: BUB90_RS14410 or BUB90_RS17775 or BUB90_RS19600 or BUB90_RS05155

122. Lysophospholipase L1 (2-acylglycerophosphoethanolamine, n-C14:0) (LPLIPAL1E140), EC 3.1.1.5
   1-Acyl-sn-glycero-3-phosphoethanolamine (n-C14:0) + H2O => sn-Glycero-3-phosphoethanolamine + H+ + tetradecanoate (n-C14:0)  (cytosol)
   Genes: BUB90_RS17750

123. Lysophospholipase L1 (2-acylglycerophosphoethanolamine, n-C14:1) (LPLIPAL1E141), EC 3.1.1.5
   1-Acyl-sn-glycero-3-phosphoethanolamine (n-C14:1) + H2O => sn-Glycero-3-phosphoethanolamine + H+ + tetradecenoate (n-C14:1)  (cytosol)
   Genes: BUB90_RS17750

124. Lysophospholipase L1 (2-acylglycerophosphoethanolamine, n-C16:0) (LPLIPAL1E160), EC 3.1.1.5
   1-Acyl-sn-glycero-3-phosphoethanolamine (n-C16:0) + H2O => sn-Glycero-3-phosphoethanolamine + H+ + Hexadecanoate (n-C16:0)  (cytosol)
   Genes: BUB90_RS17750

125. Lysophospholipase L1 (2-acylglycerophosphoethanolamine, n-C16:1) (LPLIPAL1E161), EC 3.1.1.5
   1-Acyl-sn-glycero-3-phosphoethanolamine (n-C16:1) + H2O => sn-Glycero-3-phosphoethanolamine + H+ + Hexadecenoate (n-C16:1)  (cytosol)
   Genes: BUB90_RS17750

126. Lysophospholipase L1 (2-acylglycerophosphoethanolamine, n-C18:0) (LPLIPAL1E180), EC 3.1.1.5
   1-Acyl-sn-glycero-3-phosphoethanolamine (n-C18:0) + H2O => sn-Glycero-3-phosphoethanolamine + H+ + octadecanoate (n-C18:0)  (cytosol)
   Genes: BUB90_RS17750

127. Lysophospholipase L1 (2-acylglycerophosphoethanolamine, n-C18:1) (LPLIPAL1E181), EC 3.1.1.5
   1-Acyl-sn-glycero-3-phosphoethanolamine (n-C18:1) + H2O => sn-Glycero-3-phosphoethanolamine + H+ + octadecenoate (n-C18:1)  (cytosol)
   Genes: BUB90_RS17750

128. Lysophospholipase L1 (2-acylglycerophosphoglycerol, n-C12:0) (LPLIPAL1G120), EC 3.1.1.5
   1-Acyl-sn-glycero-3-phosphoglycerol (n-C12:0) + H2O => laurate + Glycerophosphoglycerol + H+  (cytosol)
   Genes: BUB90_RS17750

129. Glycerophosphodiester phosphodiesterase (Glycerophosphoglycerol) (GPDDA4), EC 3.1.4.46
   Glycerophosphoglycerol + H2O => Glycerol 3-phosphate + Glycerol + H+  (cytosol)
   Genes: BUB90_RS05155 or BUB90_RS14410 or BUB90_RS19600 or BUB90_RS17775

130. Lysophospholipase L1 (2-acylglycerophosphoglycerol, n-C14:0) (LPLIPAL1G140), EC 3.1.1.5
   1-Acyl-sn-glycero-3-phosphoglycerol (n-C14:0) + H2O => Glycerophosphoglycerol + H+ + tetradecanoate (n-C14:0)  (cytosol)
   Genes: BUB90_RS17750

131. Lysophospholipase L1 (2-acylglycerophosphoglycerol, n-C14:1) (LPLIPAL1G141), EC 3.1.1.5
   1-Acyl-sn-glycero-3-phosphoglycerol (n-C14:1) + H2O => Glycerophosphoglycerol + H+ + tetradecenoate (n-C14:1)  (cytosol)
   Genes: BUB90_RS17750

132. Lysophospholipase L1 (2-acylglycerophosphoglycerol, n-C16:0) (LPLIPAL1G160), EC 3.1.1.5
   1-Acyl-sn-glycero-3-phosphoglycerol (n-C16:0) + H2O => Glycerophosphoglycerol + H+ + Hexadecanoate (n-C16:0)  (cytosol)
   Genes: BUB90_RS17750

133. Lysophospholipase L1 (2-acylglycerophosphoglycerol, n-C16:1) (LPLIPAL1G161), EC 3.1.1.5
   1-Acyl-sn-glycero-3-phosphoglycerol (n-C16:1) + H2O => Glycerophosphoglycerol + H+ + Hexadecenoate (n-C16:1)  (cytosol)
   Genes: BUB90_RS17750

134. Lysophospholipase L1 (2-acylglycerophosphoglycerol, n-C18:0) (LPLIPAL1G180), EC 3.1.1.5
   1-Acyl-sn-glycero-3-phosphoglycerol (n-C18:0) + H2O => Glycerophosphoglycerol + H+ + octadecanoate (n-C18:0)  (cytosol)
   Genes: BUB90_RS17750

135. Lysophospholipase L1 (2-acylglycerophosphoglycerol, n-C18:1) (LPLIPAL1G181), EC 3.1.1.5
   1-Acyl-sn-glycero-3-phosphoglycerol (n-C18:1) + H2O => Glycerophosphoglycerol + H+ + octadecenoate (n-C18:1)  (cytosol)
   Genes: BUB90_RS17750

136. Lysophospholipase L2 (2-acylglycerophosphotidate, n-C12:0) (LPLIPAL2A120), EC 3.1.1.5
   2-dodecanoyl-sn-glycerol 3-phosphate + H2O => laurate + Glycerol 3-phosphate + 2 H+  (cytosol)
   Genes: BUB90_RS17750

137. Lysophospholipase L2 (2-acylglycerophosphotidate, n-C14:0) (LPLIPAL2A140), EC 3.1.1.5
   2-tetradecanoyl-sn-glycerol 3-phosphate + H2O => Glycerol 3-phosphate + 2 H+ + tetradecanoate (n-C14:0)  (cytosol)
   Genes: BUB90_RS17750

138. Lysophospholipase L2 (2-acylglycerophosphotidate, n-C14:1) (LPLIPAL2A141), EC 3.1.1.5
   2-tetradec-7-enoyl-sn-glycerol 3-phosphate + H2O => Glycerol 3-phosphate + 2 H+ + tetradecenoate (n-C14:1)  (cytosol)
   Genes: BUB90_RS17750

139. Lysophospholipase L2 (2-acylglycerophosphotidate, n-C16:0) (LPLIPAL2A160), EC 3.1.1.5
   2-hexadecanoyl-sn-glycerol 3-phosphate + H2O => Glycerol 3-phosphate + 2 H+ + Hexadecanoate (n-C16:0)  (cytosol)
   Genes: BUB90_RS17750

140. Lysophospholipase L2 (2-acylglycerophosphotidate, n-C16:1) (LPLIPAL2A161), EC 3.1.1.5
   2-hexadec-9-enoyl-sn-glycerol 3-phosphate + H2O => Glycerol 3-phosphate + 2 H+ + Hexadecenoate (n-C16:1)  (cytosol)
   Genes: BUB90_RS17750

141. Lysophospholipase L2 (2-acylglycerophosphotidate, n-C18:0) (LPLIPAL2A180), EC 3.1.1.5
   2-octadecanoyl-sn-glycerol 3-phosphate + H2O => Glycerol 3-phosphate + 2 H+ + octadecanoate (n-C18:0)  (cytosol)
   Genes: BUB90_RS17750

142. Lysophospholipase L2 (2-acylglycerophosphotidate, n-C18:1) (LPLIPAL2A181), EC 3.1.1.5
   2-octadec-11-enoyl-sn-glycerol 3-phosphate + H2O => Glycerol 3-phosphate + 2 H+ + octadecenoate (n-C18:1)  (cytosol)
   Genes: BUB90_RS17750

143. Lysophospholipase L2 (2-acylglycerophosphoethanolamine, n-C12:0) (LPLIPAL2E120), EC 3.1.1.5
   2-Acyl-sn-glycero-3-phosphoethanolamine (n-C12:0) + H2O => laurate + sn-Glycero-3-phosphoethanolamine + H+  (cytosol)
   Genes: BUB90_RS17750

144. Lysophospholipase L2 (2-acylglycerophosphoethanolamine, n-C14:0) (LPLIPAL2E140), EC 3.1.1.5
   2-Acyl-sn-glycero-3-phosphoethanolamine (n-C14:0) + H2O => sn-Glycero-3-phosphoethanolamine + H+ + tetradecanoate (n-C14:0)  (cytosol)
   Genes: BUB90_RS17750

145. Lysophospholipase L2 (2-acylglycerophosphoethanolamine, n-C14:1) (LPLIPAL2E141), EC 3.1.1.5
   2-Acyl-sn-glycero-3-phosphoethanolamine (n-C14:1) + H2O => sn-Glycero-3-phosphoethanolamine + H+ + tetradecenoate (n-C14:1)  (cytosol)
   Genes: BUB90_RS17750

146. Lysophospholipase L2 (2-acylglycerophosphoethanolamine, n-C16:0) (LPLIPAL2E160), EC 3.1.1.5
   2-Acyl-sn-glycero-3-phosphoethanolamine (n-C16:0) + H2O => sn-Glycero-3-phosphoethanolamine + H+ + Hexadecanoate (n-C16:0)  (cytosol)
   Genes: BUB90_RS17750

147. Lysophospholipase L2 (2-acylglycerophosphoethanolamine, n-C16:1) (LPLIPAL2E161), EC 3.1.1.5
   2-Acyl-sn-glycero-3-phosphoethanolamine (n-C16:1) + H2O => sn-Glycero-3-phosphoethanolamine + H+ + Hexadecenoate (n-C16:1)  (cytosol)
   Genes: BUB90_RS17750

148. Lysophospholipase L2 (2-acylglycerophosphoethanolamine, n-C18:0) (LPLIPAL2E180), EC 3.1.1.5
   2-Acyl-sn-glycero-3-phosphoethanolamine (n-C18:0) + H2O => sn-Glycero-3-phosphoethanolamine + H+ + octadecanoate (n-C18:0)  (cytosol)
   Genes: BUB90_RS17750

149. Lysophospholipase L2 (2-acylglycerophosphoethanolamine, n-C18:1) (LPLIPAL2E181), EC 3.1.1.5
   2-Acyl-sn-glycero-3-phosphoethanolamine (n-C18:1) + H2O => sn-Glycero-3-phosphoethanolamine + H+ + octadecenoate (n-C18:1)  (cytosol)
   Genes: BUB90_RS17750

150. Lysophospholipase L2 (2-acylglycerophosphoglycerol, n-C12:0) (LPLIPAL2G120), EC 3.1.1.5
   2-Acyl-sn-glycero-3-phosphoglycerol (n-C12:0) + H2O => laurate + Glycerophosphoglycerol + H+  (cytosol)
   Genes: BUB90_RS17750

151. Lysophospholipase L2 (2-acylglycerophosphoglycerol, n-C14:0) (LPLIPAL2G140), EC 3.1.1.5
   2-Acyl-sn-glycero-3-phosphoglycerol (n-C14:0) + H2O => Glycerophosphoglycerol + H+ + tetradecanoate (n-C14:0)  (cytosol)
   Genes: BUB90_RS17750

152. Lysophospholipase L2 (2-acylglycerophosphoglycerol, n-C14:1) (LPLIPAL2G141), EC 3.1.1.5
   2-Acyl-sn-glycero-3-phosphoglycerol (n-C14:1) + H2O => Glycerophosphoglycerol + H+ + tetradecenoate (n-C14:1)  (cytosol)
   Genes: BUB90_RS17750

153. Lysophospholipase L2 (2-acylglycerophosphoglycerol, n-C16:0) (LPLIPAL2G160), EC 3.1.1.5
   2-Acyl-sn-glycero-3-phosphoglycerol (n-C16:0) + H2O => Glycerophosphoglycerol + H+ + Hexadecanoate (n-C16:0)  (cytosol)
   Genes: BUB90_RS17750

154. Lysophospholipase L2 (2-acylglycerophosphoglycerol, n-C16:1) (LPLIPAL2G161), EC 3.1.1.5
   2-Acyl-sn-glycero-3-phosphoglycerol (n-C16:1) + H2O => Glycerophosphoglycerol + H+ + Hexadecenoate (n-C16:1)  (cytosol)
   Genes: BUB90_RS17750

155. Lysophospholipase L2 (2-acylglycerophosphoglycerol, n-C18:0) (LPLIPAL2G180), EC 3.1.1.5
   2-Acyl-sn-glycero-3-phosphoglycerol (n-C18:0) + H2O => Glycerophosphoglycerol + H+ + octadecanoate (n-C18:0)  (cytosol)
   Genes: BUB90_RS17750

156. Lysophospholipase L2 (2-acylglycerophosphoglycerol, n-C18:1) (LPLIPAL2G181), EC 3.1.1.5
   2-Acyl-sn-glycero-3-phosphoglycerol (n-C18:1) + H2O => Glycerophosphoglycerol + H+ + octadecenoate (n-C18:1)  (cytosol)
   Genes: BUB90_RS17750